Organism: Halopolyspora algeriensis. Proteins placed by automatic annotation (unreviewed entries).

Sub-pathway: isopentenyl diphosphate from 1-deoxy-D-xylulose 5-phosphate
Step 1 of 6: 1-deoxy-D-xylulose-5-phosphate reductoisomerase (EC 1.1.1.267). Genes: dxr (DFQ14_11486, A0A368VFH7)
  2-C-methyl-D-erythritol 4-phosphate + NADP(+) = 1-deoxy-D-xylulose 5-phosphate + NADPH + H(+) [RHEA:13717]
Step 2 of 6: 2-C-methyl-D-erythritol 4-phosphate cytidylyltransferase (EC 2.7.7.60). Genes: ispD (DFQ14_11225, A0A368VFS6)
  2-C-methyl-D-erythritol 4-phosphate + CTP + H(+) = 4-CDP-2-C-methyl-D-erythritol + diphosphate [RHEA:13429]
Step 3 of 6: 4-(cytidine 5'-diphospho)-2-C-methyl-D-erythritol kinase (EC 2.7.1.148). Genes: ispE (DFQ14_11319, A0A368VJV6)
  4-CDP-2-C-methyl-D-erythritol + ATP = 4-CDP-2-C-methyl-D-erythritol 2-phosphate + ADP + H(+) [RHEA:18437]
Step 4 of 6: 2-C-methyl-D-erythritol 2,4-cyclodiphosphate synthase (EC 4.6.1.12). Genes: ispF (DFQ14_11224, A0A368VG57)
  4-CDP-2-C-methyl-D-erythritol 2-phosphate = 2-C-methyl-D-erythritol 2,4-cyclic diphosphate + CMP [RHEA:23864]
Step 5 of 6: (E)-4-hydroxy-3-methylbut-2-enyl-diphosphate synthase (flavodoxin) (EC 1.17.7.3). Genes: ispG (DFQ14_11484, A0A368VHL0)
  (2E)-4-hydroxy-3-methylbut-2-enyl diphosphate + oxidized [flavodoxin] + H2O + 2 H(+) = 2-C-methyl-D-erythritol 2,4-cyclic diphosphate + reduced [flavodoxin] [RHEA:43604]
Step 6 of 6: 4-hydroxy-3-methylbut-2-enyl diphosphate reductase (EC 1.17.7.4). Genes: ispH (DFQ14_113130, A0A368VHD0)
  isopentenyl diphosphate + 2 oxidized [2Fe-2S]-[ferredoxin] + H2O = (2E)-4-hydroxy-3-methylbut-2-enyl diphosphate + 2 reduced [2Fe-2S]-[ferredoxin] + 2 H(+) [RHEA:24488]
  dimethylallyl diphosphate + 2 oxidized [2Fe-2S]-[ferredoxin] + H2O = (2E)-4-hydroxy-3-methylbut-2-enyl diphosphate + 2 reduced [2Fe-2S]-[ferredoxin] + 2 H(+) [RHEA:24825]

Pathway: isopentenyl diphosphate biosynthesis via DXP pathway (isoprenoid biosynthesis) in Halopolyspora algeriensis.
